Organism: Sphenodon punctatus. Proteins placed by automatic annotation (unreviewed entries).

Member: protein-synthesizing GTPase (EC 3.6.5.3). Genes: GFM1 (A0A8D0HMU7)
  GTP + H2O = GDP + phosphate + H(+) [RHEA:19669]

Pathway: polypeptide chain elongation (protein biosynthesis) in Sphenodon punctatus.
